Purine nucleoside salvage in Clostridium muellerianum

Class: Purine metabolism. Proteins placed by automatic annotation (unreviewed entries).

Member: purine-nucleoside phosphorylase (EC 2.4.2.1). Genes: HBE96_22880 (A0A7Y0EN54)
  a purine 2'-deoxy-D-ribonucleoside + phosphate = a purine nucleobase + 2-deoxy-alpha-D-ribose 1-phosphate [RHEA:36431]
